GDP-alpha-D-mannose biosynthesis in Fusarium proliferatum ET1

Class: Nucleotide-sugar biosynthesis. Proteins placed by automatic annotation (unreviewed entries).

Sub-pathway: alpha-D-mannose 1-phosphate from D-fructose 6-phosphate
Step 1 of 2: mannose-6-phosphate isomerase (EC 5.3.1.8). Genes: FPRO_02940 (A0A1L7VBR5), FPRO_12864 (A0A1L7W6L0)
  D-mannose 6-phosphate = D-fructose 6-phosphate [RHEA:12356]
Step 2 of 2: phosphomannomutase (EC 5.4.2.8). Genes: FPRO_04490 (A0A1L7VG26)
  alpha-D-mannose 1-phosphate = D-mannose 6-phosphate [RHEA:11140]

Sub-pathway: GDP-alpha-D-mannose from alpha-D-mannose 1-phosphate (GTP route)
Step 1 of 1: mannose-1-phosphate guanylyltransferase (EC 2.7.7.13). Genes: FPRO_09770 (A0A1L7VPR2)
  alpha-D-mannose 1-phosphate + GTP + H(+) = GDP-alpha-D-mannose + diphosphate [RHEA:15229]

Not placed at a step:
Other members. Genes: FPRO_15204 (A0A1L7VYW3)
